5-methoxycarbonylmethyl-2-thiouridine-tRNA biosynthesis in Theropithecus gelada

Class: tRNA modification. Proteins placed by automatic annotation (unreviewed entries).

Member: molybdopterin synthase sulfurtransferase (EC 2.8.1.11); molybdopterin-synthase adenylyltransferase (EC 2.7.7.80). Genes: MOCS3 (A0A8D2FAX2)
  [molybdopterin-synthase sulfur-carrier protein]-C-terminal Gly-Gly-AMP + S-sulfanyl-L-cysteinyl-[cysteine desulfurase] + AH2 = [molybdopterin-synthase sulfur-carrier protein]-C-terminal-Gly-aminoethanethioate + L-cysteinyl-[cysteine desulfurase] + A + AMP + 2 H(+) [RHEA:48612]
  [molybdopterin-synthase sulfur-carrier protein]-C-terminal Gly-Gly + ATP + H(+) = [molybdopterin-synthase sulfur-carrier protein]-C-terminal Gly-Gly-AMP + diphosphate [RHEA:43616]
Member: tRNA carboxymethyluridine synthase (EC 2.3.1.311). Genes: ELP3 (A0A8D2E8M2)
  uridine(34) in tRNA + acetyl-CoA + S-adenosyl-L-methionine + H2O = 5-(carboxymethyl)uridine(34) in tRNA + 5'-deoxyadenosine + L-methionine + CoA + 2 H(+) [RHEA:61020]
Other members. Genes: CTU1 (A0A8D2EB89), ELP4 (A0A8D2EJZ9), ELP6 (A0A8D2ES16), URM1 (A0A8D2FPA2), ELP2 (A0A8D2FWA0), CTU2 (A0A8D2FWM9), ENSTGEG00000023383.1 (A0A8D2G1K3), ELP1 (A0A8D2GJP2)
